FAD biosynthesis in Geothermobacter hydrogeniphilus

Class: Cofactor biosynthesis. Proteins placed by automatic annotation (unreviewed entries).

Sub-pathway: FAD from FMN
Step 1 of 1: FAD synthase (EC 2.7.7.2); riboflavin kinase (EC 2.7.1.26). Genes: B5V00_11240 (A0A1X0Y257)
  FMN + ATP + H(+) = FAD + diphosphate [RHEA:17237]
  riboflavin + ATP = FMN + ADP + H(+) [RHEA:14357]
